1,4-dihydroxy-2-naphthoate biosynthesis in Flavobacterium xueshanense

Class: Quinol/quinone metabolism. Proteins placed by automatic annotation (unreviewed entries).

Sub-pathway: 1,4-dihydroxy-2-naphthoate from chorismate
Step 2 of 7: 2-succinyl-5-enolpyruvyl-6-hydroxy-3-cyclohexene-1-carboxylic-acid synthase (EC 2.2.1.9). Genes: menD (SAMN04488131_111103, A0A1I2GXU6)
  isochorismate + 2-oxoglutarate + H(+) = 5-enolpyruvoyl-6-hydroxy-2-succinyl-cyclohex-3-ene-1-carboxylate + CO2 [RHEA:25593]
Step 6 of 7: 1,4-dihydroxy-2-naphthoyl-CoA synthase (EC 4.1.3.36). Genes: menB (SAMN04488131_1198, A0A1I2IC73)
  2-succinylbenzoyl-CoA + H(+) = 1,4-dihydroxy-2-naphthoyl-CoA + H2O [RHEA:26562]
